Fe-Mo cofactor biosynthesis in Methylacidimicrobium tartarophylax

Class: Cofactor biosynthesis. Proteins placed by automatic annotation (unreviewed entries).

Other members. Genes: nifB (MAMT_00918, A0A5E6M9G0), nifK (MAMT_02098, A0A5E6MF26), nifD (MAMT_02097, A0A5E6MIN1)
